Carbohydrate-active enzymes of one genome, by CAZy family (locus or protein name [GenBank protein]).
Glycoside Hydrolases (GH) in 12 proteins; GlycosylTransferases (GT) in 23 proteins; Polysaccharide Lyases (PL) in 1 proteins; Carbohydrate Esterases (CE) in 2 proteins; Carbohydrate-Binding Modules (CBM) in 6 proteins

GH1 (2): B4893_01230 [AVU05835.1]; B4893_11220 [AVU07644.1]
GH13 (2): B4893_07370 [AVU06976.1]; B4893_02230 [AVU06026.1]
GH32 (1): B4893_10360 [AVU07497.1]
GH73 (4): B4893_11835 [AVU08252.1]; B4893_04945 [AVU06521.1]; B4893_13740 [AVU08108.1]; B4893_08745 [AVU07239.1]
GH170 (1): B4893_00830 [AVU08186.1]
GHnc (2): B4893_10685 [AVU07553.1]; B4893_13295 [AVU08026.1]
GT2 (6): B4893_13265 [AVU08021.1]; B4893_13850 [AVU08130.1]; B4893_10170 [AVU07464.1]; B4893_03210 [AVU06193.1]; B4893_01185 [AVU05827.1]; B4893_03545 [AVU06258.1]
GT4 (8): B4893_00680 [AVU05734.1]; B4893_02815 [AVU06120.1]; B4893_02820 [AVU06121.1]; B4893_04850 (fragment) [AVU06502.1]; B4893_13760 [AVU08112.1]; B4893_00665 [AVU05731.1]; B4893_00530 [AVU05704.1]; B4893_07120 [AVU06930.1]
GT8 (1): B4893_13755 [AVU08111.1]
GT26 (1): B4893_03190 [AVU06189.1]
GT28 (2): B4893_04740 [AVU06483.1]; B4893_06915 [AVU06890.1]
GT51 (3): B4893_08510 [AVU07194.1]; B4893_09465 [AVU07334.1]; B4893_07080 [AVU06922.1]
GT119 (2): B4893_05260 [AVU06580.1]; B4893_10625 [AVU07542.1]
PL8 (1): B4893_11285 [AVU07655.1]
CE4 (1): B4893_13860 [AVU08132.1]
CE9 (1): B4893_03530 [AVU06255.1]
CBM50 (4): B4893_05975 [AVU06713.1]; B4893_07245 [AVU06952.1]; B4893_00425 [AVU05684.1]; B4893_03840 [AVU06316.1]
CBM50+CBM50 (1): B4893_03340 [AVU06219.1]
CBM50+CBM50+CBM50 (1): B4893_02175 [AVU06016.1]

This is Staphylococcus aureus CC5.